Organism: Antrihabitans cavernicola. Proteins placed by automatic annotation (unreviewed entries).

Member: assimilatory sulfite reductase (ferredoxin) (EC 1.8.7.1). Genes: nirB (FOY51_05460, A0A5A7SCY8)
  hydrogen sulfide + 6 oxidized [2Fe-2S]-[ferredoxin] + 3 H2O = sulfite + 6 reduced [2Fe-2S]-[ferredoxin] + 7 H(+) [RHEA:23132]

Pathway: nitrate reduction (assimilation) (nitrogen metabolism) in Antrihabitans cavernicola.
